MapMan bin: Cytoskeleton organisation > microtubular network > microtubule Tubulin heterodimer formation > Augmin gamma-Tubulin Ring Complex recruiting complex > component AUG3
Species: Arabidopsis thaliana
Database: MapMan bin assignment (MapMan store resource 532)
Identifier: 20.1.2.2.3
Parent bin: Cytoskeleton organisation > microtubular network > microtubule Tubulin heterodimer formation > Augmin gamma-Tubulin Ring Complex recruiting complex

Genes assigned to this bin (1):
- AUG3 (HAUS augmin-like complex subunit)
